L-proline degradation into L-glutamate in Desulfoluna spongiiphila

Class: Amino-acid degradation. Proteins placed by automatic annotation (unreviewed entries).

Sub-pathway: L-glutamate from L-proline
Step 2 of 2: L-glutamate gamma-semialdehyde dehydrogenase (EC 1.2.1.88). Genes: SAMN05216233_114125 (A0A1G5HL12)
  L-glutamate 5-semialdehyde + NAD(+) + H2O = L-glutamate + NADH + 2 H(+) [RHEA:30235]
